Organism: Muricomes intestini. Proteins placed by automatic annotation (unreviewed entries).

Member: cysteine desulfurase (EC 2.8.1.7). Genes: iscS (EDD59_107124, A0A4R3KA93)
  (sulfur carrier)-H + L-cysteine = (sulfur carrier)-SH + L-alanine [RHEA:43892]

Pathway: iron-sulfur cluster biosynthesis (cofactor biosynthesis) in Muricomes intestini.
